Phosphatidylethanolamine biosynthesis in Cellulophaga fucicola

Class: Phospholipid metabolism. Proteins placed by automatic annotation (unreviewed entries).

Sub-pathway: phosphatidylethanolamine from CDP-diacylglycerol
Step 2 of 2: phosphatidylserine decarboxylase (EC 4.1.1.65). Genes: psd (SAMN05660313_03368, A0A1K1R7F6)
  a 1,2-diacyl-sn-glycero-3-phospho-L-serine + H(+) = a 1,2-diacyl-sn-glycero-3-phosphoethanolamine + CO2 [RHEA:20828]
